One subsystem of EMBL GEMs Leptothrix cholodnii SP 6, a genome-scale metabolic model of Leptothrix cholodnii SP 6: 23 reactions and 24 genes.
The model file names no subsystems; reactions are grouped by the subsystem or pathway that their identifiers have in BiGG, VMH, KEGG or MetaCyc, so a group may be only a fragment of its pathway.

1. Aspartate carbamoyltransferase, EC 2.1.3.2
   L-Aspartate + Carbamoyl phosphate → N-Carbamoyl-L-aspartate + H+ + Phosphate  (cytosol)
   Genes: WP_012348958.1

2. Dihydroorotase, EC 3.5.2.3
   (S)-Dihydroorotate + H2O ⇌ N-Carbamoyl-L-aspartate + H+  (cytosol)
   Genes: WP_012348957.1 or WP_012349019.1

3. CTP synthase (glutamine), EC 6.3.4.2
   ATP + L-Glutamine + H2O + UTP → ADP + CTP + L-Glutamate + 2 H+ + Phosphate  (cytosol)
   Genes: WP_012346207.1

4. Dihydoorotic acid dehydrogenase (quinone8)
   (S)-Dihydroorotate + Ubiquinone-8 → Orotate + Ubiquinol-8  (cytosol)
   Genes: WP_012346086.1

5. Orotate phosphoribosyltransferase, EC 2.4.2.10
   Orotidine 5'-phosphate + Diphosphate ⇌ Orotate + 5-Phospho-alpha-D-ribose 1-diphosphate  (cytosol)
   Genes: WP_012349044.1

6. Glutamine phosphoribosyldiphosphate amidotransferase, EC 2.4.2.14
   L-Glutamine + H2O + 5-Phospho-alpha-D-ribose 1-diphosphate → L-Glutamate + Diphosphate + 5-Phospho-beta-D-ribosylamine  (cytosol)
   Genes: WP_012345204.1 or WP_012346716.1

7. Phosphoribosylglycinamide synthase, EC 6.3.4.13
   ATP + Glycine + 5-Phospho-beta-D-ribosylamine ⇌ ADP + N1-(5-Phospho-D-ribosyl)glycinamide + H+ + Phosphate  (cytosol)
   Genes: WP_012346980.1

8. Phosphoribosylglycinamide formyltransferase, EC 2.1.2.2
   10-Formyltetrahydrofolate + N1-(5-Phospho-D-ribosyl)glycinamide ⇌ N2-Formyl-N1-(5-phospho-D-ribosyl)glycinamide + H+ + 5,6,7,8-Tetrahydrofolate  (cytosol)
   Genes: WP_012345775.1

9. Phosphoribosylformylglycinamidine synthase, EC 6.3.5.3
   ATP + N2-Formyl-N1-(5-phospho-D-ribosyl)glycinamide + L-Glutamine + H2O → ADP + 2-(Formamido)-N1-(5-phospho-D-ribosyl)acetamidine + L-Glutamate + H+ + Phosphate  (cytosol)
   Genes: WP_012346943.1

10. Phosphoribosylaminoimidazole synthase, EC 6.3.3.1
   ATP + 2-(Formamido)-N1-(5-phospho-D-ribosyl)acetamidine → ADP + 5-amino-1-(5-phospho-D-ribosyl)imidazole + 2 H+ + Phosphate  (cytosol)
   Genes: WP_012347004.1

11. Phosphoribosylaminoimidazolecarboxamide formyltransferase, EC 2.1.2.3
   10-Formyltetrahydrofolate + 5-Amino-1-(5-Phospho-D-ribosyl)imidazole-4-carboxamide ⇌ 5-Formamido-1-(5-phospho-D-ribosyl)imidazole-4-carboxamide + 5,6,7,8-Tetrahydrofolate  (cytosol)
   Genes: WP_012345569.1

12. IMP cyclohydrolase, EC 3.5.4.10
   H2O + IMP ⇌ 5-Formamido-1-(5-phospho-D-ribosyl)imidazole-4-carboxamide  (cytosol)
   Genes: WP_012345569.1

13. GAR transformylase-T, EC 2.1.2.-
   ATP + Formate + N1-(5-Phospho-D-ribosyl)glycinamide → ADP + N2-Formyl-N1-(5-phospho-D-ribosyl)glycinamide + H+ + Phosphate  (cytosol)
   Genes: WP_012345159.1

14. Dihydroorotic acid (menaquinone-8)
   (S)-Dihydroorotate + Menaquinone 8 → Menaquinol 8 + Orotate  (cytosol)
   Genes: WP_012346086.1

15. Dihydoorotic acid dehydrogenase  irreversible, EC 1.3.99.11
   (S)-Dihydroorotate + O2 → Hydrogen peroxide + Orotate  (cytosol)
   Genes: WP_012346086.1

16. Orotidine-5'-phosphate decarboxylase, EC 4.1.1.23
   H+ + Orotidine 5'-phosphate → CO2 + UMP  (cytosol)
   Genes: WP_012349103.1

17. Phosphoribosylaminoimidazolesuccinocarboxamide synthase, EC 6.3.2.6
   5-amino-1-(5-phospho-D-ribosyl)imidazole-4-carboxylate + L-Aspartate + ATP → (S)-2-[5-Amino-1-(5-phospho-D-ribosyl)imidazole-4-carboxamido]succinate + ADP + H+ + Phosphate  (cytosol)
   Genes: WP_043703712.1

18. Adenylosuccinate lyase, EC 4.3.2.2
   (S)-2-[5-Amino-1-(5-phospho-D-ribosyl)imidazole-4-carboxamido]succinate ⇌ 5-Amino-1-(5-Phospho-D-ribosyl)imidazole-4-carboxamide + Fumarate  (cytosol)
   Genes: WP_012349106.1

19. Adenylsuccinate lyase, EC 4.3.2.2
   N6-(1,2-Dicarboxyethyl)-AMP ⇌ AMP + Fumarate  (cytosol)
   Genes: WP_012349106.1

20. Adenylosuccinate synthase, EC 6.3.4.4
   L-Aspartate + GTP + IMP → N6-(1,2-Dicarboxyethyl)-AMP + GDP + 2 H+ + Phosphate  (cytosol)
   Genes: WP_012347876.1

21. GMP reductase, EC 1.7.1.7
   GMP + 2 H+ + Nicotinamide adenine dinucleotide phosphate - reduced → IMP + Nicotinamide adenine dinucleotide phosphate + Ammonium  (cytosol)
   Genes: WP_012347783.1

22. IMP dehydrogenase, EC 1.1.1.205
   H2O + IMP + Nicotinamide adenine dinucleotide → H+ + Nicotinamide adenine dinucleotide - reduced + Xanthosine 5'-phosphate  (cytosol)
   Genes: WP_012346503.1 or WP_012347088.1 or WP_012348680.1 or WP_043704756.1

23. GMP synthase, EC 6.3.5.2
   ATP + L-Glutamine + H2O + Xanthosine 5'-phosphate → AMP + L-Glutamate + GMP + 2 H+ + Diphosphate  (cytosol)
   Genes: WP_012347090.1

Subsystem: Purine and Pyrimidine Biosynthesis